Vitamin B6 metabolism in [Lactobacillus] rogosae
Subsystem of Lactobacillus rogosae strain ATCC 27753 (Tjmoutinho/Lactobacillus), a genome-scale metabolic model of [Lactobacillus] rogosae. It holds 7 reactions and 5 genes.
The model file names no subsystems; reactions are grouped by the subsystem or pathway that their identifiers have in BiGG, VMH, KEGG or MetaCyc, so a group may be only a fragment of its pathway.

1. D-erythrose 4-phosphate:NAD+ oxidoreductase, EC 1.2.1.72
   H2O + NAD + D-Erythrose4-phosphate => NADH + 2 H+ + 4-Phosphoerythronate  (cytosol)
   Genes: 706562_._3_._peg_._1525

2. ATP:pyridoxal 5'-phosphotransferase, EC 2.7.1.35
   ATP + Pyridoxal <=> ADP + Pyridoxal phosphate + H+  (cytosol)
   Genes: 706562_._3_._peg_._2469 or 706562_._3_._peg_._906

3. O-Phospho-4-hydroxy-L-threonine phospho-lyase (adding water), EC 4.2.3.1
   H2O + 4-(Phosphonooxy)-threonine => Phosphate + 4-Hydroxy-L-threonine  (cytosol)
   Genes: 706562_._3_._peg_._2480

4. ATP:pyridoxine 5'-phosphotransferase, EC 2.7.1.-, 2.7.1.35
   ATP + Pyridoxol <=> ADP + H+ + Pyridoxine phosphate  (cytosol)
   Genes: 706562_._3_._peg_._2469 or 706562_._3_._peg_._906

5. ATP:pyridoxal 5'-phosphotransferase, EC 2.7.1.35
   ATP + PM <=> ADP + H+ + Pyridoxamine phosphate  (cytosol)
   Genes: 706562_._3_._peg_._2469 or 706562_._3_._peg_._906

6. O-Phospho-4-hydroxy-L-threonine:2-oxoglutarate aminotransferase, EC 2.6.1.52
   2-Oxoglutarate + 4-(Phosphonooxy)-threonine <=> L-Glutamate + 2-Oxo-3-hydroxy-4-phosphobutanoate  (cytosol)
   Genes: 706562_._3_._peg_._1064

7. Pyridoxal 5-phosphate synthase
   L-Glutamine + Glyceraldehyde3-phosphate + D-Ribulose5-phosphate => 3 H2O + Phosphate + Pyridoxal phosphate + L-Glutamate + H+  (cytosol)